MapMan bin: Carbohydrate metabolism > nucleotide sugar biosynthesis > UDP-N-acetylglucosamine synthesis > de novo biosynthesis > glucosamine 6-phosphate N-acetyltransferase
Species: Galdieria sulphuraria
Database: MapMan bin assignment (Mercator4 X4, Ensembl Plants 39)
Identifier: 3.8.9.1.2
Parent bin: Carbohydrate metabolism > nucleotide sugar biosynthesis > UDP-N-acetylglucosamine synthesis > de novo biosynthesis

Genes assigned to this bin (1):
- Gasu_43710 (glucosamine-phosphate N-acetyltransferase)
